# Lipid metabolism > glycerolipid biosynthesis > phosphatidylserine > base-exchange pathway > base-exchange-type phosphatidylserine synthase

Organism: Brachypodium distachyon
Source: MapMan bin assignment (PLAZA 5.0)

Genes assigned to this bin (2):
- LOC100836759 (CDP-diacylglycerol--serine O-phosphatidyltransferase 1)
- LOC100833489 (CDP-diacylglycerol--serine O-phosphatidyltransferase 2)

Identifier: 5.2.6.1.1
Parent bin: Lipid metabolism > glycerolipid biosynthesis > phosphatidylserine > base-exchange pathway
